Organism: Aquabacterium lacunae. Proteins placed by automatic annotation (unreviewed entries).

Other members. Genes: cobA (EYS42_13825, A0A4Q9GVY5)

Pathway: siroheme biosynthesis (porphyrin-containing compound metabolism) in Aquabacterium lacunae.
